Pathway: Two-component system - Cytobacillus firmus
KEGG pathway cfir02020
Organism: Cytobacillus firmus (Prokaryotes > Bacteria > Bacilli > Cytobacillus)
Derived from the reference map by orthology, which does not show that the pathway is active here.
Class: Environmental Information Processing > Signal transduction

Two-component signal transduction systems enable bacteria to sense, respond, and adapt to changes in their environment or in their intracellular state. Each two-component system consists of a sensor protein-histidine kinase (HK) and a response regulator (RR). In the prototypical two-component pathway, the sensor HK phosphorylates its own conserved His residue in response to a signal(s) in the environment. Subsequently, the phosphoryl group of HK is transferred onto a specific Asp residue on the RR. The activated RR can then effect changes in cellular physiology, often by regulating gene expression. Two-component pathways thus often enable cells to sense and respond to stimuli by inducing changes in transcription.

Interactions and regulation (reference wiring, genes placed by orthology)
  Orthophosphate is linked to NAF01_19910 [phoR] (relation type not given).
  NAF01_19910 [phoR] activates NAF01_19915 [phoB1] by phosphorylation.
  NAF01_19915 [phoB1] induces expression of NAF01_18345 [ALP]/NAF01_21810 [ALP] and NAF01_02205 [phoD].
  NAF01_22590 [degS] activates NAF01_15735 [degU]/NAF01_22585 [degU] by phosphorylation.
  Bacitracin/Ramoplanin A2/Vancomycin is linked to NAF01_04970 [liaS]/NAF01_06725 [liaS] (relation type not given).
  NAF01_04970 [liaS]/NAF01_06725 [liaS] activates NAF01_04975 [liaR]/NAF01_06730 [liaR] by phosphorylation.
  NAF01_04975 [liaR]/NAF01_06730 [liaR] induces expression of NAF01_04955 [liaI], NAF01_21770 [liaG], NAF01_04970 [liaS]/NAF01_06725 [liaS] and NAF01_04975 [liaR]/NAF01_06730 [liaR].
  NAF01_11305 [desK] activates NAF01_11300 [desR] by phosphorylation.
  NAF01_11300 [desR] induces expression of NAF01_11310 [FAD6].
  Oxygen is linked to NAF01_17800 [resE] (relation type not given).
  NAF01_17800 [resE] activates NAF01_17805 [resD] by phosphorylation.
  NAF01_17805 [resD] induces expression of NAF01_07510 [COX15]/NAF01_08455 [COX15].
  walK activates yycF by phosphorylation.
  Oxygen is linked to NAF01_16145 [nreB] (relation type not given).
  NAF01_16145 [nreB] activates NAF01_16155 [nreC] by phosphorylation.
  NAF01_16155 [nreC] induces expression of NAF01_16150 [nreA], NAF01_16145 [nreB], NAF01_16155 [nreC], NAF01_15505 [narG], narH, narJ and narI.
  Zinc cation/Lead is linked to NAF01_02020 [zraS] (relation type not given).
  Bacitracin is linked to NAF01_12940 [bceS] (relation type not given).
  NAF01_12940 [bceS] activates NAF01_12935 [bceR] by phosphorylation.
  NAF01_12935 [bceR] induces expression of NAF01_12945 [bceA] and NAF01_12950 [bceB].
  The complex of NAF01_02160 [cheA]/NAF01_09315 [cheA] + NAF01_07920 [mcp] group (NAF01_07920 [mcp], NAF01_10485 [mcp], NAF01_12475 [mcp], NAF01_23165 [mcp], NAF01_23170 [mcp], NAF01_23465 [mcp], NAF01_23880 [mcp], NAF01_24435 [mcp]) + NAF01_09320 [cheW]/NAF01_18115 [cheW] activates NAF01_09265 [cheY]/NAF01_09795 [cheY], NAF01_09310 [cheB] and NAF01_08145 [cheV] by phosphorylation.
  NAF01_09310 [cheB] inhibits NAF01_07920 [mcp] group by demethylation.
  NAF01_02165 [cheR]/NAF01_17560 [cheR] activates NAF01_07920 [mcp] group by methylation.
  NAF01_06240 [arlS] activates NAF01_06235 [arlR] by phosphorylation.
  NAF01_04625 [kinB]/NAF01_04700 [kinB] activates NAF01_23975 [spo0F] by phosphorylation.
  NAF01_23975 [spo0F] activates NAF01_19415 [spo0B] by phosphorylation.
  NAF01_19415 [spo0B] activates spo0A by phosphorylation.
  NAF01_02470 [kinA]/NAF01_22195 [kinA] activates NAF01_23975 [spo0F] by phosphorylation.
  NAF01_08015 [kinD] activates NAF01_23975 [spo0F] and spo0A by phosphorylation.
  NAF01_07925 [kinE] activates NAF01_23975 [spo0F] and spo0A by phosphorylation.
  Succinate/Fumarate is linked to NAF01_04560 [dctS] (relation type not given).
  NAF01_04560 [dctS] activates NAF01_04565 [dctR] by phosphorylation.
  NAF01_04565 [dctR] induces expression of dctP.
  NAF01_04735 [lytS] activates NAF01_04730 [lytT] by phosphorylation.
  NAF01_22770 [yesM]/NAF01_06000 [yesM] activates NAF01_03185 [yesN]/NAF01_14305 [yesN]/NAF01_11630 [yesN] by phosphorylation.
  flgM inhibits NAF01_09335 [fliA].

Genes
  NAF01_19910: cell wall metabolism sensor histidine kinase WalK [K07636; EC 2.7.13.3]
  NAF01_19915: response regulator transcription factor [K07658]
  NAF01_18345: alkaline phosphatase [K01077; EC 3.1.3.1]
  NAF01_21810: alkaline phosphatase [K01077; EC 3.1.3.1]
  NAF01_02205: alkaline phosphatase [K01113; EC 3.1.3.1]
  NAF01_18625: PstS family phosphate ABC transporter substrate-binding protein [K02040]
  NAF01_04245: trypsin-like peptidase domain-containing protein [K04771; EC 3.4.21.107]
  NAF01_22515: flagellin [K02406]
  NAF01_09335: FliA/WhiG family RNA polymerase sigma factor [K02405]
  motA (NAF01_05220): flagellar motor stator protein MotA [K02556]
  motP (NAF01_20220): flagellar motor protein MotP [K02556]
  NAF01_12590: tripartite tricarboxylate transporter permease [K07793]
  NAF01_12595: tripartite tricarboxylate transporter TctB family protein [K07794]
  NAF01_12620: tripartite tricarboxylate transporter substrate binding protein [K07795]
  NAF01_17800: ATP-binding protein [K07651; EC 2.7.13.3]
  NAF01_17805: response regulator transcription factor [K07775]
  NAF01_07510: COX15/CtaA family protein [K02259; EC 1.17.99.9]
  NAF01_08455: heme A synthase [K02259; EC 1.17.99.9]
  walK (NAF01_24750): cell wall metabolism sensor histidine kinase WalK [K07652; EC 2.7.13.3]
  yycF (NAF01_24755): response regulator YycF [K07668]
  dnaA (NAF01_00005): chromosomal replication initiator protein DnaA [K02313]
  NAF01_12940: sensor histidine kinase [K11629; EC 2.7.13.3]
  NAF01_12935: response regulator transcription factor [K11630]
  NAF01_12945: ABC transporter ATP-binding protein [K11631]
  NAF01_12950: ABC transporter permease [K11632]
  NAF01_04165: sensor histidine kinase [K11633; EC 2.7.13.3]
  NAF01_04170: ABC transporter ATP-binding protein [K11635]
  NAF01_04175: ABC transporter permease [K11636]
  NAF01_16740: M15 family metallopeptidase [K07260; EC 3.4.17.14]
  NAF01_06240: HAMP domain-containing histidine kinase [K18940; EC 2.7.13.3]
  NAF01_06235: response regulator transcription factor [K18941]
  NAF01_16580: S8 family serine peptidase [K20486; EC 3.4.21.-]
  NAF01_02470: ATP-binding protein [K02491; EC 2.7.13.3]
  NAF01_22195: PAS domain S-box protein [K02491; EC 2.7.13.3]
  NAF01_04625: ATP-binding protein [K07697; EC 2.7.13.3]
  NAF01_04700: ATP-binding protein [K07697; EC 2.7.13.3]
  NAF01_21175: kinase-associated lipoprotein B [K06347]
  NAF01_08015: ATP-binding protein [K13532; EC 2.7.13.3]
  NAF01_07925: PAS domain S-box protein [K13533; EC 2.7.13.3]
  NAF01_23975: response regulator [K02490]
  NAF01_19415: sporulation initiation phosphotransferase B [K06375; EC 2.7.-.-]
  spo0A (NAF01_18235): sporulation transcription factor Spo0A [K07699]
  NAF01_04560: sensor histidine kinase [K11691; EC 2.7.13.3]
  NAF01_04565: response regulator [K11692]
  NAF01_10180: NAD-dependent malic enzyme [K00027; EC 1.1.1.38]
  NAF01_19980: NAD-dependent malic enzyme [K00027; EC 1.1.1.38]
  NAF01_04735: sensor histidine kinase [K07704; EC 2.7.13.3]
  NAF01_04730: LytTR family DNA-binding domain-containing protein [K07705]
  NAF01_15505: nitrate reductase subunit alpha [K00370; EC 1.7.5.1, 1.7.99.-]
  narH (NAF01_15500): nitrate reductase subunit beta [K00371; EC 1.7.5.1, 1.7.99.-]
  narI (NAF01_15490): respiratory nitrate reductase subunit gamma [K00374; EC 1.7.5.1, 1.7.99.-]
  narJ (NAF01_15495): nitrate reductase molybdenum cofactor assembly chaperone [K00373]
  csrA (NAF01_22520): carbon storage regulator CsrA [K03563]
  NAF01_22590: sensor histidine kinase [K07777; EC 2.7.13.3]
  NAF01_15735: response regulator transcription factor [K07692]
  NAF01_22585: response regulator transcription factor [K07692]
  NAF01_11305: sensor histidine kinase [K07778; EC 2.7.13.3]
  NAF01_11300: response regulator transcription factor [K07693]
  NAF01_11310: fatty acid desaturase [K10255; EC 1.14.19.23, 1.14.19.45]
  NAF01_04970: sensor histidine kinase [K11617; EC 2.7.13.3]
  NAF01_06725: sensor histidine kinase [K11617; EC 2.7.13.3]
  NAF01_04975: response regulator transcription factor [K11618]
  NAF01_06730: response regulator transcription factor [K11618]
  NAF01_04955: flagellar basal body rod protein [K11619]
  NAF01_21770: DUF4097 domain-containing protein [K11621]
  liaF (NAF01_04965): cell wall-active antibiotics response protein LiaF [K11622]
  liaF (NAF01_06720): cell wall-active antibiotics response protein LiaF [K11622]
  NAF01_16145: PAS domain S-box protein [K07683; EC 2.7.13.3]
  NAF01_16155: response regulator transcription factor [K07696]
  NAF01_16150: GAF domain-containing protein [K10851]
  glnA (NAF01_09710): type I glutamate--ammonia ligase [K01915; EC 6.3.1.2]
  NAF01_02020: PAS domain S-box protein [K07709; EC 2.7.13.3]
  NAF01_16830: CoA transferase subunit A [K01034; EC 2.8.3.8, 2.8.3.9]
  NAF01_23110: 3-oxoacid CoA-transferase subunit B [K01035; EC 2.8.3.8, 2.8.3.9]
  NAF01_16825: 3-oxoacid CoA-transferase subunit B [K01035; EC 2.8.3.8, 2.8.3.9]
  NAF01_05175: TIGR00366 family protein [K02106]
  NAF01_24275: short-chain fatty acid transporter [K02106]
  NAF01_06870: thiolase family protein [K00626; EC 2.3.1.9]
  NAF01_13240: acetyl-CoA C-acyltransferase [K00626; EC 2.3.1.9]
  NAF01_23080: thiolase family protein [K00626; EC 2.3.1.9]
  NAF01_24030: acetyl-CoA C-acetyltransferase [K00626; EC 2.3.1.9]
  NAF01_18015: acetyl-CoA C-acetyltransferase [K00626; EC 2.3.1.9]
  dctP (NAF01_04570): C4-dicarboxylate transporter DctP [K11103]
  rpoN (NAF01_21915): RNA polymerase factor sigma-54 [K03092]
  NAF01_02165: protein-glutamate O-methyltransferase CheR [K00575; EC 2.1.1.80]
  NAF01_17560: protein-glutamate O-methyltransferase CheR [K00575; EC 2.1.1.80]
  NAF01_07920: methyl-accepting chemotaxis protein [K03406]
  NAF01_10485: methyl-accepting chemotaxis protein [K03406]
  NAF01_12475: methyl-accepting chemotaxis protein [K03406]
  NAF01_23165: methyl-accepting chemotaxis protein [K03406]
  NAF01_23170: methyl-accepting chemotaxis protein [K03406]
  NAF01_23465: methyl-accepting chemotaxis protein [K03406]
  NAF01_23880: HAMP domain-containing methyl-accepting chemotaxis protein [K03406]
  NAF01_24435: methyl-accepting chemotaxis protein [K03406]
  NAF01_09320: chemotaxis protein CheW [K03408]
  NAF01_18115: chemotaxis protein CheW [K03408]
  NAF01_02160: ATP-binding protein [K03407; EC 2.7.13.3]
  NAF01_09315: chemotaxis protein CheA [K03407; EC 2.7.13.3]
  NAF01_09265: response regulator [K03413]
  NAF01_09795: response regulator [K03413]
  NAF01_09310: chemotaxis response regulator protein-glutamate methylesterase [K03412; EC 3.1.1.61, 3.5.1.44]
  NAF01_08145: chemotaxis protein [K03415]
  NAF01_24230: Crp/Fnr family transcriptional regulator [K10914]
  NAF01_06005: response regulator [K25213]
  NAF01_22770: sensor histidine kinase [K07718; EC 2.7.13.3]
  NAF01_06000: sensor histidine kinase [K07718; EC 2.7.13.3]
  NAF01_03185: response regulator [K07720]
  NAF01_14305: AraC family transcriptional regulator [K07720]
  NAF01_11630: helix-turn-helix domain-containing protein [K07720]
  NAF01_20590: cytochrome ubiquinol oxidase subunit I [K00425; EC 7.1.1.7]
  NAF01_21025: cytochrome ubiquinol oxidase subunit I [K00425; EC 7.1.1.7]
  NAF01_20595: cytochrome d ubiquinol oxidase subunit II [K00426; EC 7.1.1.7]
  NAF01_21020: cytochrome d ubiquinol oxidase subunit II [K00426; EC 7.1.1.7]
  flgM (NAF01_22550): flagellar biosynthesis anti-sigma factor FlgM [K02398]
